Pathway: Tryptophan metabolism - Nibricoccus aquaticus HZ-65
KEGG pathway vbh00380
Organism: Nibricoccus aquaticus HZ-65 (Prokaryotes > Bacteria > Verrucomicrobiota > Nibricoccus)
The steps and any description are KEGG's general ones. This genome's genes are matched to them by orthology.
Class: Metabolism > Amino acid metabolism

Reactions
* 3-Hydroxyanthranilate => Cinnavalininate. 2 3-Hydroxyanthranilate + 4 Oxygen <=> Cinnavalininate + 2 Superoxide + 2 Hydrogen peroxide + 2 H+ (R02670, EC 1.11.1.6). Catalysed by catalase: CMV30_15460.
* (Indol-3-yl)acetamide => Indole-3-acetate. (Indol-3-yl)acetamide + H2O <=> Indole-3-acetate + Ammonia (R03096, EC 3.5.1.4). Catalysed by amidase: CMV30_12740, CMV30_12770, CMV30_12775, CMV30_12780, CMV30_12785, CMV30_12790, CMV30_12795, CMV30_12830, CMV30_12835, CMV30_12885, CMV30_12890, CMV30_12745, CMV30_12765, CMV30_12805, CMV30_12810, CMV30_12845, CMV30_12850, CMV30_12865, CMV30_12870, CMV30_12875, CMV30_12880.
* 2-Oxoadipate => Glutaryl-CoA. 2-Oxoadipate + CoA + NAD+ <=> Glutaryl-CoA + CO2 + NADH + H+ (R01933, EC 1.2.1.-). Catalysed by dihydrolipoyl dehydrogenase: lpdA (CMV30_01960), lpdA (CMV30_17065); 2-oxoglutarate dehydrogenase E2 component (dihydrolipoamide succinyltransferase): CMV30_01955.
